MapMan bin: Secondary metabolism > betaines > glycinebetaine biosynthesis > betaine-aldehyde dehydrogenase
Species: Triticum turgidum
Database: MapMan bin assignment (PLAZA 5.0)
Identifier: 9.3.1.2
Parent bin: Secondary metabolism > betaines > glycinebetaine biosynthesis

Genes assigned to this bin (3):
- TRITD2Av1G200340
- TRITD6Av1G214200
- TRITD6Bv1G212670
